Pentose phosphate pathway - Mycolicibacterium grossiae
KEGG pathway mgro00030
Organism: Mycolicibacterium grossiae (Prokaryotes > Bacteria > Actinomycetota > Mycolicibacterium)
Genes are placed on KEGG's reference pathway by orthology. The organism may not use every step.
Class: Metabolism > Carbohydrate metabolism

The pentose phosphate pathway is a process of glucose turnover that produces NADPH as reducing equivalents and pentoses as essential parts of nucleotides. There are two different phases in the pathway. One is irreversible oxidative phase in which glucose-6P is converted to ribulose-5P by oxidative decarboxylation, and NADPH is generated. The other is reversible non-oxidative phase in which phosphorylated sugars are interconverted to generate xylulose-5P, ribulose-5P, and ribose-5P. Phosphoribosyl pyrophosphate (PRPP) formed from ribose-5P is an activated compound used in the biosynthesis of histidine and purine/pyrimidine nucleotides. This pathway map also shows the Entner-Doudoroff pathway where 6-P-gluconate is dehydrated and then cleaved into pyruvate and glyceraldehyde-3P.

Pentose phosphate pathway (Pentose phosphate cycle) (module M00004, complete in this genome)
1. beta-D-Glucose 6-phosphate => D-Glucono-1,5-lactone 6-phosphate. beta-D-Glucose 6-phosphate + NADP+ <=> D-Glucono-1,5-lactone 6-phosphate + NADPH + H+ (R02736, EC 1.1.1.363, 1.1.1.49). Catalysed by glucose-6-phosphate 1-dehydrogenase: zwf (FZ046_01800), zwf (FZ046_08810), FZ046_18335. Alternatively: beta-D-Glucose 6-phosphate + NAD+ <=> D-Glucono-1,5-lactone 6-phosphate + NADH + H+ (R10907, EC 1.1.1.363). Catalysed by glucose-6-phosphate 1-dehydrogenase: zwf, FZ046_18335.
2. D-Glucono-1,5-lactone 6-phosphate => 6-Phospho-D-gluconate. D-Glucono-1,5-lactone 6-phosphate + H2O <=> 6-Phospho-D-gluconate (R02035, EC 3.1.1.31). Catalysed by 6-phosphogluconolactonase: pgl (FZ046_18325).
3. 6-Phospho-D-gluconate => D-Ribulose 5-phosphate. 6-Phospho-D-gluconate + NADP+ <=> D-Ribulose 5-phosphate + CO2 + NADPH + H+ (R01528, EC 1.1.1.44). Catalysed by 6-phosphogluconate dehydrogenase: gnd (FZ046_06455), gndA (FZ046_19900). Alternatively: 6-Phospho-D-gluconate + NAD+ <=> D-Ribulose 5-phosphate + CO2 + NADH + H+ (R10221, EC 1.1.1.343). Catalysed by 6-phosphogluconate dehydrogenase: gnd, gndA.
4. D-Ribulose 5-phosphate <=> D-Xylulose 5-phosphate (R01529, EC 5.1.3.1). Catalysed by ribulose-phosphate 3-epimerase: rpe (FZ046_18210).
5. From the product of step 3: D-Ribulose 5-phosphate <=> D-Ribose 5-phosphate. D-Ribose 5-phosphate <=> D-Ribulose 5-phosphate (R01056, EC 5.3.1.6). Catalysed by ribose 5-phosphate isomerase B: FZ046_21410, FZ046_23710.
6. D-Ribose 5-phosphate + D-Xylulose 5-phosphate <=> Sedoheptulose 7-phosphate + D-Glyceraldehyde 3-phosphate. Sedoheptulose 7-phosphate + D-Glyceraldehyde 3-phosphate <=> D-Ribose 5-phosphate + D-Xylulose 5-phosphate (R01641, EC 2.2.1.1). Catalysed by transketolase: FZ046_18345.
7. Sedoheptulose 7-phosphate + D-Glyceraldehyde 3-phosphate <=> D-Erythrose 4-phosphate + D-Fructose 6-phosphate (R08575, EC 2.2.1.2). Catalysed by transaldolase: tal (FZ046_18340).
8. D-Erythrose 4-phosphate + D-Xylulose 5-phosphate <=> D-Fructose 6-phosphate + D-Glyceraldehyde 3-phosphate. D-Fructose 6-phosphate + D-Glyceraldehyde 3-phosphate <=> D-Erythrose 4-phosphate + D-Xylulose 5-phosphate (R01067, EC 2.2.1.1). Catalysed by transketolase: FZ046_18345.
9. D-Fructose 6-phosphate <=> alpha-D-Glucose 6-phosphate. alpha-D-Glucose 6-phosphate <=> D-Fructose 6-phosphate (R13199, EC 5.3.1.9). Catalysed by glucose-6-phosphate isomerase: FZ046_00615.
10. alpha-D-Glucose 6-phosphate <=> beta-D-Glucose 6-phosphate (R02739, EC 5.3.1.9). Catalysed by glucose-6-phosphate isomerase: FZ046_00615.

Formaldehyde assimilation, ribulose monophosphate pathway (module M00345, partly present)
1. D-Ribulose 5-phosphate + Formaldehyde <=> D-arabino-Hex-3-ulose 6-phosphate. Reaction R05338. No gene is listed for this step.
2. D-arabino-Hex-3-ulose 6-phosphate <=> D-Fructose 6-phosphate. Reaction R05339. No gene is listed for this step.
3. D-Fructose 6-phosphate => D-Fructose 1,6-bisphosphate. ATP + D-Fructose 6-phosphate <=> ADP + D-Fructose 1,6-bisphosphate (R00756, EC 2.7.1.11). Catalysed by ATP-dependent phosphofructokinase / diphosphate-dependent phosphofructokinase: FZ046_15645.
4. D-Fructose 1,6-bisphosphate <=> D-Glyceraldehyde 3-phosphate. D-Fructose 1,6-bisphosphate <=> Glycerone phosphate + D-Glyceraldehyde 3-phosphate (R01068, EC 4.1.2.13). Catalysed by fructose-bisphosphate aldolase, class II: FZ046_03945, fbaA (FZ046_08960).

Further reactions
* D-Ribose 5-phosphate <=> 5-Phospho-alpha-D-ribose 1-diphosphate. ATP + D-Ribose 5-phosphate <=> AMP + 5-Phospho-alpha-D-ribose 1-diphosphate (R01049, EC 2.7.6.1). Catalysed by ribose-phosphate pyrophosphokinase: FZ046_00100.
* D-Xylulose 5-phosphate => D-Glyceraldehyde 3-phosphate. D-Xylulose 5-phosphate + Orthophosphate <=> Acetyl phosphate + D-Glyceraldehyde 3-phosphate + H2O (R01621, EC 4.1.2.9). Catalysed by xylulose-5-phosphate/fructose-6-phosphate phosphoketolase: FZ046_10310.
* D-Fructose 6-phosphate <=> D-Fructose 1,6-bisphosphate. Diphosphate + D-Fructose 6-phosphate <=> Orthophosphate + D-Fructose 1,6-bisphosphate (R00764, EC 2.7.1.90). Catalysed by ATP-dependent phosphofructokinase / diphosphate-dependent phosphofructokinase: FZ046_15645.
* D-Fructose 1,6-bisphosphate => D-Fructose 6-phosphate. D-Fructose 1,6-bisphosphate + H2O <=> D-Fructose 6-phosphate + Orthophosphate (R00762, EC 3.1.3.11). Catalysed by fructose-1,6-bisphosphatase II: glpX (FZ046_26430).
* alpha-D-Glucose 6-phosphate <=> beta-D-Fructose 6-phosphate (R02740, EC 5.3.1.9). Catalysed by glucose-6-phosphate isomerase: FZ046_00615.
* D-Gluconic acid => 6-Phospho-D-gluconate. ATP + D-Gluconic acid <=> ADP + 6-Phospho-D-gluconate (R01737, EC 2.7.1.12). Catalysed by gluconokinase: FZ046_21490.
* D-Ribose <=> D-Ribose 5-phosphate. ATP + D-Ribose <=> ADP + D-Ribose 5-phosphate (R01051, EC 2.7.1.15). Catalysed by ribokinase: FZ046_02080, FZ046_23390.
* alpha-D-Ribose 1-phosphate <=> D-Ribose 5-phosphate (R01057, EC 5.4.2.2). Catalysed by phosphoglucomutase: FZ046_14805.
* 2-Deoxy-D-ribose 5-phosphate <=> D-Glyceraldehyde 3-phosphate. 2-Deoxy-D-ribose 5-phosphate <=> D-Glyceraldehyde 3-phosphate + Acetaldehyde (R01066, EC 4.1.2.4). Catalysed by deoxyribose-phosphate aldolase: FZ046_09570.
* Deoxyribose <=> 2-Deoxy-D-ribose 5-phosphate. 2-Deoxy-D-ribose 5-phosphate + ADP <=> Deoxyribose + ATP (R02750, EC 2.7.1.15). Catalysed by ribokinase: FZ046_02080, FZ046_23390.

Compounds on the reference map, across all species
Pyruvate; D-Glucose; D-Fructose 6-phosphate; D-Ribose 5-phosphate; D-Glyceraldehyde 3-phosphate; 5-Phospho-alpha-D-ribose 1-diphosphate; D-Ribose; 3-Phospho-D-glycerate; D-Glucono-1,5-lactone; D-Ribulose 5-phosphate; 2-Dehydro-3-deoxy-D-gluconate; beta-D-Glucose; D-Xylulose 5-phosphate; D-Gluconic acid; D-Glycerate; D-Erythrose 4-phosphate; 6-Phospho-D-gluconate; D-Fructose 1,6-bisphosphate; D-Glyceraldehyde; alpha-D-Ribose 1-phosphate; 2-Phospho-D-glycerate; alpha-D-Glucose 6-phosphate; 2-Deoxy-D-ribose 1-phosphate; 2-Deoxy-D-ribose 5-phosphate; D-Ribose 1,5-bisphosphate; beta-D-Glucose 6-phosphate; D-Ribulose 1,5-bisphosphate; 6-Phospho-2-dehydro-D-gluconate; D-Glucono-1,5-lactone 6-phosphate; Deoxyribose; Sedoheptulose; 2-Amino-2-deoxy-D-gluconate; 2-Dehydro-3-deoxy-6-phospho-D-gluconate; Sedoheptulose 7-phosphate; D-arabino-Hex-3-ulose 6-phosphate; 2-Keto-D-gluconic acid; D-Glucosaminate-6-phosphate

Modules complete in this genome
* Pentose phosphate pathway (Pentose phosphate cycle) (M00004)
* PRPP biosynthesis, ribose-5P => PRPP (M00005)
* Pentose phosphate pathway, oxidative phase, glucose-6P => ribulose-5P (M00006)
* Pentose phosphate pathway, non-oxidative phase, fructose-6P => ribose-5P (M00007)

Related pathways
* Glycolysis / Gluconeogenesis; Pentose and glucuronate interconversions; Galactose metabolism; Purine metabolism; Pyrimidine metabolism; Histidine metabolism; Glyoxylate and dicarboxylate metabolism; Vitamin B6 metabolism
